Urea cycle in Natrarchaeobaculum aegyptiacum

Class: Nitrogen metabolism. Proteins placed by automatic annotation (unreviewed entries).

Sub-pathway: L-ornithine and urea from L-arginine
Step 1 of 1: arginase (EC 3.5.3.1). Genes: B1756_00790 (A0A2Z2HY58)
  L-arginine + H2O = urea + L-ornithine [RHEA:20569]
